UDP-alpha-D-glucuronate biosynthesis in Aquirufa nivalisilvae

Class: Nucleotide-sugar biosynthesis. Proteins placed by automatic annotation (unreviewed entries).

Sub-pathway: UDP-alpha-D-glucuronate from UDP-alpha-D-glucose
Step 1 of 1: UDP-glucose 6-dehydrogenase (EC 1.1.1.22). Genes: ugdH (HME7025_01708, A0A2S2DX05)
  UDP-alpha-D-glucose + 2 NAD(+) + H2O = UDP-alpha-D-glucuronate + 2 NADH + 3 H(+) [RHEA:23596]
